Organism: Rickettsia sibirica 246. Proteins placed by automatic annotation (unreviewed entries).

Sub-pathway: 5-amino-1-(5-phospho-D-ribosyl)imidazole-4-carboxamide from 5-amino-1-(5-phospho-D-ribosyl)imidazole-4-carboxylate
Step 1 of 2: phosphoribosylaminoimidazolesuccinocarboxamide synthase (EC 6.3.2.6). Genes: purC (rsib_orf412, Q7PB33)
  5-amino-1-(5-phospho-D-ribosyl)imidazole-4-carboxylate + L-aspartate + ATP = (2S)-2-[5-amino-1-(5-phospho-beta-D-ribosyl)imidazole-4-carboxamido]succinate + ADP + phosphate + 2 H(+) [RHEA:22628]

Pathway: IMP biosynthesis via de novo pathway (purine metabolism) in Rickettsia sibirica 246.
